Organism: Marchantia polymorpha
Source: MapMan bin assignment (PLAZA 5.0)

Protein (1):
Mapoly0043s0035

Protein (1):
Mapoly0036s0084

Deubiquitinase (1):
Mapoly0004s0129

Factor (1):
Mapoly0002s0048

MapMan bin: DNA damage response > nucleotide excision repair (NER) > transcription-coupled nucleotide excision repair (TC-NER)
Identifier: 14.6.2
Parent bin: DNA damage response > nucleotide excision repair (NER)
Child terms with annotated genes: DNA damage response > nucleotide excision repair (NER) > transcription-coupled nucleotide excision repair (TC-NER) > DNA repair protein (CSA) (1); DNA damage response > nucleotide excision repair (NER) > transcription-coupled nucleotide excision repair (TC-NER) > DNA repair protein (CSB/ERCC6) (1); DNA damage response > nucleotide excision repair (NER) > transcription-coupled nucleotide excision repair (TC-NER) > deubiquitinase (UBP12-13) (1); DNA damage response > nucleotide excision repair (NER) > transcription-coupled nucleotide excision repair (TC-NER) > DNA repair factor (UVSSA) (1)
